Path2Models BMID000000142742: Novobiocin biosynthesis
Organism: Candidatus Uzinura diaspidicola str. ASNER
1 reaction and 1 gene.
The model assigns no subsystems; reactions are grouped by the KEGG pathway of their KEGG reaction, so a group may be only a fragment of its pathway. Arrows are two-way because the pipeline did not curate directions.

1. L-tyrosine:2-oxoglutarate aminotransferase, EC 2.6.1.1, 2.6.1.5, 2.6.1.57, 2.6.1.9
   2-oxoglutarate + L-tyrosine zwitterion ⇌ 3-(4-hydroxyphenyl)pyruvate + L-glutamate  (intracellular)
   Genes: ASNER_271